L-tryptophan biosynthesis in Microbacterium paludicola

Class: Amino-acid biosynthesis. Proteins placed by automatic annotation (unreviewed entries).

Sub-pathway: L-tryptophan from chorismate
Step 2 of 5: anthranilate phosphoribosyltransferase (EC 2.4.2.18). Genes: trpD (E4U02_02795, A0A4Y9FZX5)
  N-(5-phospho-beta-D-ribosyl)anthranilate + diphosphate = 5-phospho-alpha-D-ribose 1-diphosphate + anthranilate [RHEA:11768]
Step 4 of 5: indole-3-glycerol-phosphate synthase (EC 4.1.1.48). Genes: trpC (E4U02_03105, A0A4Y9FYR7)
  1-(2-carboxyphenylamino)-1-deoxy-D-ribulose 5-phosphate + H(+) = (1S,2R)-1-C-(indol-3-yl)glycerol 3-phosphate + CO2 + H2O [RHEA:23476]
Step 5 of 5: tryptophan synthase (EC 4.2.1.20). Genes: trpA (E4U02_03115, A0A4Y9FXE9), trpB (E4U02_03110, A0A4Y9FZ22)
  (1S,2R)-1-C-(indol-3-yl)glycerol 3-phosphate + L-serine = D-glyceraldehyde 3-phosphate + L-tryptophan + H2O [RHEA:10532]
